Pathway: Porphyrin metabolism - Burkholderia pseudomultivorans
KEGG pathway bpsl00860
Organism: Burkholderia pseudomultivorans (Prokaryotes > Bacteria > Betaproteobacteria > Burkholderia)
Genes are placed on KEGG's reference pathway by orthology. The organism may not use every step.
Class: Metabolism > Metabolism of cofactors and vitamins

Porphyrins are a group of chemical compounds with the backbone ring structure consisting of four linked pyrrole units. Metal complexes of porphyrins, as well as those of corrinoids with the one-carbon shorter ring structure, play important biological roles. They include iron-containing heme, magnesium-containing chlorophyll, nickel-containing coenzyme F430 and cobalt-containing cobamide (such as vitamin B12 coenzyme) as shown in this map.

Heme biosynthesis, plants and bacteria, glutamate => heme (module M00121, complete in this genome):
1. L-Glutamate => L-Glutamyl-tRNA(Glu). tRNA(Glu) + L-Glutamate + ATP <=> L-Glutamyl-tRNA(Glu) + Diphosphate + AMP (R05578, EC 6.1.1.17). Catalysed by glutamyl-tRNA synthetase: WS57_28875.
2. L-Glutamyl-tRNA(Glu) => (S)-4-Amino-5-oxopentanoate. L-Glutamyl-tRNA(Glu) + NADPH + H+ <=> (S)-4-Amino-5-oxopentanoate + tRNA(Glu) + NADP+ (R04109, EC 1.2.1.70). Catalysed by glutamyl-tRNA reductase: WS57_19980.
3. (S)-4-Amino-5-oxopentanoate => 5-Aminolevulinate. 5-Aminolevulinate <=> (S)-4-Amino-5-oxopentanoate (R02272, EC 5.4.3.8). Catalysed by glutamate-1-semialdehyde 2,1-aminomutase: WS57_00380, WS57_22310.
4. 5-Aminolevulinate => Porphobilinogen. 2 5-Aminolevulinate <=> Porphobilinogen + 2 H2O (R00036, EC 4.2.1.24). Catalysed by porphobilinogen synthase: WS57_19390.
5. Porphobilinogen => Hydroxymethylbilane. 4 Porphobilinogen + H2O <=> Hydroxymethylbilane + 4 Ammonia (R00084, EC 2.5.1.61). Catalysed by hydroxymethylbilane synthase: WS57_30855.
6. Hydroxymethylbilane => Uroporphyrinogen III. Hydroxymethylbilane <=> Uroporphyrinogen III + H2O (R03165, EC 4.2.1.75). Catalysed by uroporphyrinogen III methyltransferase / synthase: WS57_30850.
7. Uroporphyrinogen III => Coproporphyrinogen III. Uroporphyrinogen III <=> Coproporphyrinogen III + 4 CO2 (R03197, EC 4.1.1.37). Catalysed by uroporphyrinogen decarboxylase: WS57_13530.
8. Coproporphyrinogen III => Protoporphyrinogen IX. Coproporphyrinogen III + Oxygen <=> Protoporphyrinogen IX + 2 CO2 + 2 H2O (R03220, EC 1.3.3.3). Catalysed by coproporphyrinogen III oxidase: WS57_30290. Alternatively: Coproporphyrinogen III + 2 S-Adenosyl-L-methionine <=> Protoporphyrinogen IX + 2 CO2 + 2 L-Methionine + 2 5'-Deoxyadenosine (R06895, EC 1.3.98.3). Catalysed by oxygen-independent coproporphyrinogen III oxidase: WS57_21985.
9. Protoporphyrinogen IX => Protoporphyrin. Protoporphyrinogen IX + 3 Acceptor <=> Protoporphyrin + 3 Reduced acceptor (R12605, EC 1.3.99.-). Catalysed by protoporphyrinogen IX oxidase: WS57_20710.
10. Protoporphyrin => Heme. Protoporphyrin + Fe2+ <=> Heme + 2 H+ (R00310, EC 4.98.1.1). Catalysed by protoporphyrin/coproporphyrin ferrochelatase: WS57_21150.

Cobalamin biosynthesis, cobyrinate a,c-diamide => cobalamin (module M00122, complete in this genome):
1. Cob(II)yrinate a,c diamide => Adenosyl cobyrinate a,c diamide. 2 ATP + 2 Cob(II)yrinate a,c diamide + [Reduced NADPH---hemoprotein reductase] <=> 2 Triphosphate + 2 Adenosyl cobyrinate a,c diamide + [Oxidized NADPH---hemoprotein reductase] (R12184, EC 2.5.1.17). Catalysed by cob(I)alamin adenosyltransferase: WS57_21100; cob(I)alamin adenosyltransferase: WS57_26745.
2. Adenosyl cobyrinate a,c diamide => Adenosyl cobyrinate hexaamide. Adenosyl cobyrinate a,c diamide + 4 L-Glutamine + 4 ATP + 4 H2O <=> Adenosyl cobyrinate hexaamide + 4 L-Glutamate + 4 Orthophosphate + 4 ADP (R05225, EC 6.3.5.10). Catalysed by adenosylcobyric acid synthase: WS57_30975.
3. Adenosyl cobyrinate hexaamide => Adenosyl cobinamide. ATP + Adenosyl cobyrinate hexaamide + (R)-1-Aminopropan-2-ol <=> ADP + Orthophosphate + Adenosyl cobinamide (R07302, EC 6.3.1.10). Catalysed by cobalamin biosynthesis protein CobC: WS57_30990; adenosylcobinamide-phosphate synthase: WS57_22920, WS57_30985.
4. Adenosyl cobinamide => Adenosyl cobinamide phosphate. Adenosyl cobinamide + ATP <=> Adenosyl cobinamide phosphate + ADP (R05221, EC 2.7.1.156). Catalysed by adenosylcobinamide kinase / adenosylcobinamide-phosphate guanylyltransferase: WS57_30980. Alternatively: Adenosyl cobinamide + GTP <=> Adenosyl cobinamide phosphate + GDP (R06558, EC 2.7.1.156). Catalysed by adenosylcobinamide kinase / adenosylcobinamide-phosphate guanylyltransferase: WS57_30980.
* Alternative to steps 3-4: Adenosyl cobyrinate hexaamide => Adenosyl cobinamide phosphate. Adenosyl cobyrinate hexaamide + D-1-Aminopropan-2-ol O-phosphate + ATP <=> Adenosyl cobinamide phosphate + ADP + Orthophosphate (R06529, EC 6.3.1.10). Catalysed by cobalamin biosynthesis protein CobC: WS57_30990; adenosylcobinamide-phosphate synthase: WS57_22920, WS57_30985.
5. Adenosyl cobinamide phosphate => Adenosine-GDP-cobinamide. Adenosyl cobinamide phosphate + GTP <=> Adenosine-GDP-cobinamide + Diphosphate (R05222, EC 2.7.7.62). Catalysed by adenosylcobinamide kinase / adenosylcobinamide-phosphate guanylyltransferase: WS57_30980.
6. New starting compound: Dimethylbenzimidazole => N1-(5-Phospho-alpha-D-ribosyl)-5,6-dimethylbenzimidazole. Nicotinate D-ribonucleotide + Dimethylbenzimidazole <=> Nicotinate + N1-(5-Phospho-alpha-D-ribosyl)-5,6-dimethylbenzimidazole + H+ (R04148, EC 2.4.2.21). Catalysed by nicotinate-nucleotide--dimethylbenzimidazole phosphoribosyltransferase: WS57_31010.
7. N1-(5-Phospho-alpha-D-ribosyl)-5,6-dimethylbenzimidazole => alpha-Ribazole. N1-(5-Phospho-alpha-D-ribosyl)-5,6-dimethylbenzimidazole + H2O <=> alpha-Ribazole + Orthophosphate (R04594, EC 3.1.3.73). Catalysed by alpha-ribazole phosphatase: WS57_31000.
8. Adenosine-GDP-cobinamide + alpha-Ribazole => Cobamide coenzyme. Cobamide coenzyme + GMP <=> Adenosine-GDP-cobinamide + alpha-Ribazole (R05223, EC 2.7.8.26). Catalysed by adenosylcobinamide-GDP ribazoletransferase: WS57_31005.

Cobalamin biosynthesis, anaerobic, uroporphyrinogen III => sirohydrochlorin => cobyrinate a,c-diamide (module M00924, partly present):
1. Uroporphyrinogen III => Precorrin 2. 2 S-Adenosyl-L-methionine + Uroporphyrinogen III <=> 2 S-Adenosyl-L-homocysteine + Precorrin 2 (R03194, EC 2.1.1.107). Catalysed by uroporphyrin-III C-methyltransferase: WS57_05645, WS57_26755, WS57_31095; uroporphyrinogen III methyltransferase / synthase: WS57_30850.
2. Precorrin 2 => Sirohydrochlorin. Reaction R03947. No gene is listed for this step.
3. Sirohydrochlorin => Cobalt-sirohydrochlorin. Sirohydrochlorin + Cobalt ion <=> Cobalt-sirohydrochlorin + 2 H+ (R05807, EC 4.99.1.3). Catalysed by sirohydrochlorin cobaltochelatase: WS57_31090.
4. Cobalt-sirohydrochlorin => Cobalt-factor III. Cobalt-sirohydrochlorin + S-Adenosyl-L-methionine <=> Cobalt-factor III + S-Adenosyl-L-homocysteine (R05808, EC 2.1.1.151). Catalysed by precorrin-2/cobalt-factor-2 C20-methyltransferase: WS57_26830.
5. Cobalt-factor III => Cobalt-precorrin 4. S-Adenosyl-L-methionine + Cobalt-factor III + Reduced acceptor <=> S-Adenosyl-L-homocysteine + Cobalt-precorrin 4 + Acceptor (R11580, EC 2.1.1.272). Catalysed by cobalt-precorrin 5A hydrolase / cobalt-factor III methyltransferase / precorrin-3B C17-methyltransferase: WS57_26825.
6. Cobalt-precorrin 4 => Cobalt-precorrin 5A. Cobalt-precorrin 4 + S-Adenosyl-L-methionine <=> Cobalt-precorrin 5A + S-Adenosyl-L-homocysteine (R05810, EC 2.1.1.271). Catalysed by precorrin-4/cobalt-precorrin-4 C11-methyltransferase: WS57_26860.
7. Cobalt-precorrin 5A => Cobalt-precorrin 5B. Cobalt-precorrin 5A + H2O <=> Cobalt-precorrin 5B + Acetaldehyde (R07772, EC 3.7.1.12). Catalysed by cobalt-precorrin 5A hydrolase: WS57_26750; cobalt-precorrin 5A hydrolase / cobalt-factor III methyltransferase / precorrin-3B C17-methyltransferase: WS57_26825.
8. Cobalt-precorrin 5B => Cobalt-precorrin 6. Cobalt-precorrin 5B + S-Adenosyl-L-methionine <=> Cobalt-precorrin 6 + S-Adenosyl-L-homocysteine (R07773, EC 2.1.1.195). Catalysed by cobalt-precorrin-5B (C1)-methyltransferase: WS57_26850.
9. Cobalt-precorrin 6 => Cobalt-dihydro-precorrin 6. Cobalt-precorrin 6 + NADH + H+ <=> Cobalt-dihydro-precorrin 6 + NAD+ (R05812, EC 1.3.1.106). Catalysed by precorrin-6A/cobalt-precorrin-6A reductase: WS57_26855.
10. Cobalt-dihydro-precorrin 6 => Cobalt-precorrin 7. Cobalt-dihydro-precorrin 6 + S-Adenosyl-L-methionine <=> Cobalt-precorrin 7 + S-Adenosyl-L-homocysteine + CO2 (R07774, EC 2.1.1.196). Catalysed by precorrin-6B C5,15-methyltransferase / cobalt-precorrin-6B C5,C15-methyltransferase: WS57_26845.
11. Cobalt-precorrin 7 => Cobalt-precorrin 8. Cobalt-precorrin 7 + S-Adenosyl-L-methionine <=> Cobalt-precorrin 8 + S-Adenosyl-L-homocysteine (R07775, EC 2.1.1.289). Catalysed by precorrin-6B C5,15-methyltransferase / cobalt-precorrin-6B C5,C15-methyltransferase: WS57_26845.
12. Cobalt-precorrin 8 <=> Cobyrinate (R05814, EC 5.4.99.60). Catalysed by precorrin-8X/cobalt-precorrin-8 methylmutase: WS57_26835.
13. Cobyrinate => Cob(II)yrinate a,c diamide. Cobyrinate + 2 L-Glutamine + 2 ATP + 2 H2O <=> Cob(II)yrinate a,c diamide + 2 L-Glutamate + 2 ADP + 2 Orthophosphate (R05815, EC 6.3.5.11). Catalysed by cobyrinic acid a,c-diamide synthase: WS57_26740.

Cobalamin biosynthesis, aerobic, uroporphyrinogen III => precorrin 2 => cobyrinate a,c-diamide (module M00925, partly present):
1. Uroporphyrinogen III => Precorrin 2. Reaction R03194 (WS57_05645, WS57_26755, WS57_31095, WS57_30850), as in step 1 of module M00924.
2. Precorrin 2 => Precorrin 3A. S-Adenosyl-L-methionine + Precorrin 2 <=> S-Adenosyl-L-homocysteine + Precorrin 3A + H+ (R03948, EC 2.1.1.130). Catalysed by precorrin-2/cobalt-factor-2 C20-methyltransferase: WS57_26830.
3. Precorrin 3A => Precorrin 3B. Precorrin 3A + Oxygen + NADH + H+ <=> Precorrin 3B + NAD+ + H2O (R05217, EC 1.14.13.83). Catalysed by precorrin-3B synthase: WS57_26840.
4. Precorrin 3B => Precorrin 4. S-Adenosyl-L-methionine + Precorrin 3B <=> S-Adenosyl-L-homocysteine + Precorrin 4 (R05180, EC 2.1.1.131). Catalysed by cobalt-precorrin 5A hydrolase / cobalt-factor III methyltransferase / precorrin-3B C17-methyltransferase: WS57_26825.
5. Precorrin 4 => Precorrin 5. S-Adenosyl-L-methionine + Precorrin 4 <=> S-Adenosyl-L-homocysteine + Precorrin 5 (R05181, EC 2.1.1.133). Catalysed by precorrin-4/cobalt-precorrin-4 C11-methyltransferase: WS57_26860.
6. Precorrin 5 => Precorrin 6X. Reaction R05219. No gene is listed for this step.
7. Precorrin 6X => Precorrin 6Y. Precorrin 6Y + NADP+ <=> Precorrin 6X + NADPH + H+ (R05150, EC 1.3.1.54). Catalysed by precorrin-6A/cobalt-precorrin-6A reductase: WS57_26855.
8. Precorrin 6Y => Precorrin 8X. 2 S-Adenosyl-L-methionine + Precorrin 6Y <=> 2 S-Adenosyl-L-homocysteine + Precorrin 8X + CO2 (R05149, EC 2.1.1.132). Catalysed by precorrin-6B C5,15-methyltransferase / cobalt-precorrin-6B C5,C15-methyltransferase: WS57_26845.
9. Precorrin 8X <=> Hydrogenobyrinate (R05177, EC 5.4.99.61). Catalysed by precorrin-8X/cobalt-precorrin-8 methylmutase: WS57_26835.
10. Hydrogenobyrinate => Hydrogenobyrinate a,c diamide. Hydrogenobyrinate + 2 L-Glutamine + 2 ATP + 2 H2O <=> Hydrogenobyrinate a,c diamide + 2 Orthophosphate + 2 L-Glutamate + 2 ADP (R05224, EC 6.3.5.9). Catalysed by cobyrinic acid a,c-diamide synthase: WS57_26740.
11. Hydrogenobyrinate a,c diamide => Cob(II)yrinate a,c diamide. Hydrogenobyrinate a,c diamide + Cobalt ion + ATP + H2O <=> Cob(II)yrinate a,c diamide + Orthophosphate + ADP + H+ (R05227, EC 6.6.1.2). Catalysed by cobaltochelatase CobN: WS57_26765; cobaltochelatase CobS: WS57_08240; cobaltochelatase CobT: WS57_08235.

Further reactions:
* Coproporphyrin III => Fe-coproporphyrin III. Fe-coproporphyrin III + 2 H+ <=> Coproporphyrin III + Fe2+ (R11329, EC 4.99.1.9). Catalysed by protoporphyrin/coproporphyrin ferrochelatase: WS57_21150.
* Cob(I)yrinate a,c diamide => Adenosyl cobyrinate a,c diamide. Cob(I)yrinate a,c diamide + ATP <=> Adenosyl cobyrinate a,c diamide + Triphosphate (R05220, EC 2.5.1.17). Catalysed by cob(I)alamin adenosyltransferase: WS57_21100; cob(I)alamin adenosyltransferase: WS57_26745.
* Uroporphyrinogen I => Coproporphyrinogen I. Uroporphyrinogen I <=> Coproporphyrinogen I + 4 CO2 (R04972, EC 4.1.1.37). Catalysed by uroporphyrinogen decarboxylase: WS57_13530.
* Protoporphyrin => Magnesium protoporphyrin. ATP + Protoporphyrin + Magnesium cation + H2O <=> ADP + Orthophosphate + Magnesium protoporphyrin + 2 H+ (R03877, EC 6.6.1.1). Catalysed by magnesium chelatase subunit I: WS57_26770.
* Fe2+ => Fe3+. Oxygen + 4 Fe2+ + 4 H+ <=> 4 Fe3+ + 2 H2O (R00078, EC 1.16.3.1). Catalysed by bacterioferritin: WS57_26235, WS57_29755.
* Heme => Heme O. Heme + H2O + trans,trans-Farnesyl diphosphate <=> Heme O + Diphosphate (R07411, EC 2.5.1.141). Catalysed by heme o synthase: WS57_32940.
* Heme O => Heme A. Heme O + H2O + 2 Acceptor <=> Heme A + 2 Reduced acceptor (R07412, EC 1.17.99.9). Catalysed by heme a synthase: WS57_32945.
* Heme => Biliverdin-IX-delta + Fe2+. Heme + 3 Reduced acceptor + 3 Oxygen <=> Biliverdin-IX-delta + CO + Fe2+ + 3 Acceptor + 3 H2O (R11816, EC 1.14.99.58). Catalysed by heme oxygenase (biliverdin-IX-beta and delta-forming): WS57_13940.
* Heme => Biliverdin-IX-beta + Fe2+. Heme + 3 Reduced acceptor + 3 Oxygen <=> Biliverdin-IX-beta + CO + Fe2+ + 3 Acceptor + 3 H2O (R11817, EC 1.14.99.58). Catalysed by heme oxygenase (biliverdin-IX-beta and delta-forming): WS57_13940.
* Cob(I)alamin => Cobamide coenzyme. ATP + Cob(I)alamin <=> Triphosphate + Cobamide coenzyme (R01492, EC 2.5.1.17). Catalysed by cob(I)alamin adenosyltransferase: WS57_21100; cob(I)alamin adenosyltransferase: WS57_26745.
* Cobinamide => Adenosyl cobinamide. ATP + Cobinamide <=> Triphosphate + Adenosyl cobinamide (R07268, EC 2.5.1.17). Catalysed by cob(I)alamin adenosyltransferase: WS57_21100; cob(I)alamin adenosyltransferase: WS57_26745.

Modules complete in this genome:
* Heme biosynthesis, plants and bacteria, glutamate => heme (M00121)
* Cobalamin biosynthesis, cobyrinate a,c-diamide => cobalamin (M00122)
